L-phenylalanine biosynthesis in Pseudomonas saudiphocaensis

Class: Amino-acid biosynthesis. Proteins placed by automatic annotation (unreviewed entries).

Sub-pathway: phenylpyruvate from prephenate
Step 1 of 1: prephenate dehydratase (EC 4.2.1.51); chorismate mutase (EC 5.4.99.5). Genes: pheA (BN1079_01239, A0A078LS65)
  prephenate + H(+) = 3-phenylpyruvate + CO2 + H2O [RHEA:21648]
  chorismate = prephenate [RHEA:13897]
